L-alanine degradation via dehydrogenase pathway in Fictibacillus phosphorivorans

Class: Amino-acid degradation. Proteins placed by automatic annotation (unreviewed entries).

Sub-pathway: NH(3) and pyruvate from L-alanine
Step 1 of 1: alanine dehydrogenase (EC 1.4.1.1). Genes: ABE65_015585 (A0A160IQQ5), ABE65_020600 (A0A160IRD3), AWM68_11855 (A0A161SZB9), AWM68_10525 (A0A163Q574)
  L-alanine + NAD(+) + H2O = pyruvate + NH4(+) + NADH + H(+) [RHEA:18405]
